# lrrc4
Organism: Xenopus tropicalis

Receptors in cell-cell communication lists:
ntng2: listed by ConnectomeDB2025; inferred from the human pair; PMID 17973922